Asthma - Monodelphis domestica (gray short-tailed opossum)
KEGG pathway mdo05310
Organism: Monodelphis domestica (gray short-tailed opossum) (Eukaryotes > Animals > Mammals > Didelphimorphia)
The steps and any description are KEGG's general ones. This genome's genes are matched to them by orthology.
Class: Human Diseases > Immune disease

Asthma is a complex syndrome with many clinical phenotypes in both adults and children. Its major characteristics include a variable degree of airflow obstruction, bronchial hyperresponsiveness, and airway inflammation. Inhaled allergens encounter antigen presenting cells (APC) that line the airway. Upon recognition of the antigen and activation by APC, naive T cells differentiate into TH2 cells. Activated TH2 stimulate the formation of IgE by B cells. IgE molecules bind to IgE receptors located on mast cells. The crosslinking of mast-cell-bound IgE by allergens leads to the release of biologically active mediators (histamine, leukotrienes) by means of degranulation and, so, to the immediate symptoms of allergy. Mast cells also release chemotactic factors that contribute to the recruitment of inflammatory cells, particularly eosinophils, whose proliferation and differentiation from bone marrow progenitors is promoted by IL-5. The activation of eosinophils leads to release of toxic granules and oxygen free radicals that lead to tissue damage and promote the development of chronic inflammation.

## Interactions and regulation (reference wiring, genes placed by orthology)
Key: -> activation, -| inhibition, => induced expression, =| repressed expression, --- binding, -+- dissociation, ..> indirect effect, -/- lost interaction, ... state change.
100024589 [MHC2] group (100024589 [MHC2], 100025909 [MHC2], 100025932 [MHC2], 100025990 [MHC2], 100026007 [MHC2], 100026088 [MHC2], 100026112 [MHC2], 100026254 [MHC2], 100026367 [MHC2], 100026558 [MHC2], 100026858 [MHC2], 100026891 [MHC2], 107651119 [MHC2], MODO-DAB1) -> TRB/100617727 [TRBV]
CD40LG -> CD40
100015122 [IGH] group (100015122 [IGH], 100015252 [IGH], 100015424 [IGH], 100015499 [IGH], 100015641 [IGH], 103098203 [IGH]) --- FCER1A group (FCER1A, FCER1G, 103096027 [MS4A2], 103096457 [MS4A2])

## Genes
TNF (100023069): tumor necrosis factor [K03156]
CD40 (100022240): CD40 molecule [K03160]
CD40LG (100010217): CD40 ligand [K03161]
IL5 (100018747): interleukin 5 [K05428]
IL9 (103105574): interleukin 9 [K05432]
IL13 (103103487): interleukin 13 [K05435]
IL10 (100616748): interleukin 10 [K05443]
100024589: rano class II histocompatibility antigen, A beta chain-like [K06752]
100025909: H-2 class II histocompatibility antigen, E-S beta chain-like [K06752]
100025932: RLA class II histocompatibility antigen, DP alpha-1 chain-like [K06752]
100025990: mamu class II histocompatibility antigen, DR alpha chain-like [K06752]
100026007: H-2 class II histocompatibility antigen, A-R alpha chain-like [K06752]
100026088: DLA class II histocompatibility antigen, DR-1 beta chain-like [K06752]
100026112: H-2 class II histocompatibility antigen, A-U alpha chain-like [K06752]
100026254: H-2 class II histocompatibility antigen, A-R alpha chain-like [K06752]
100026367: H-2 class II histocompatibility antigen, A-R alpha chain-like [K06752]
100026558: H-2 class II histocompatibility antigen, A-R alpha chain-like [K06752]
100026858: HLA class II histocompatibility antigen, DM beta chain [K06752]
100026891: HLA class II histocompatibility antigen, DM alpha chain [K06752]
107651119: boLa class II histocompatibility antigen, DQB*0101 beta chain-like [K06752]
MODO-DAB1 (554228): MHC class II beta chain [K06752]
100015122: uncharacterized LOC100015122 [K06856]
100015252: tyrosine-protein phosphatase non-receptor type substrate 1 [K06856]
100015424: uncharacterized LOC100015424 [K06856]
100015499: uncharacterized LOC100015499 [K06856]
100015641: Ig heavy chain Mem5-like [K06856]
103098203: uncharacterized LOC103098203 [K06856]
FCER1G (100032759): Fc fragment of IgE receptor Ig [K07983]
FCER1A (103095080): Fc fragment of IgE receptor Ia [K08089]
103096027: high affinity immunoglobulin epsilon receptor subunit beta-like [K08090]
103096457: membrane-spanning 4-domains subfamily [K08090]
TRB (100010040): T-cell receptor beta-2 chain [K10785]
100617727: T-cell receptor beta-2 chain [K10785]
PRG2 (100618988): bone marrow proteoglycan [K10786]
100619031: proteoglycan 3-like [K10786]
EPX (100012462): eosinophil peroxidase [K10788; EC 1.11.1.7]
